Peptidoglycan biosynthesis in Malikia spinosa

Class: Cell wall biogenesis. Proteins placed by automatic annotation (unreviewed entries).

Member: D-alanine--D-alanine ligase (EC 6.3.2.4). Genes: ddl (C6P61_10065, A0A2S9KDW8)
  2 D-alanine + ATP = D-alanyl-D-alanine + ADP + phosphate + H(+) [RHEA:11224]
Member: UDP-N-acetylmuramate dehydrogenase (EC 1.3.1.98). Genes: murB (C6P61_12465, A0A2S9KCS2)
  UDP-N-acetyl-alpha-D-muramate + NADP(+) = UDP-N-acetyl-3-O-(1-carboxyvinyl)-alpha-D-glucosamine + NADPH + H(+) [RHEA:12248]
Member: glutamate racemase (EC 5.1.1.3). Genes: murI (C6P61_13255, A0A2S9KCC8)
  L-glutamate = D-glutamate [RHEA:12813]
Member: UDP-N-acetylmuramoyl-L-alanine--D-glutamate ligase (EC 6.3.2.9). Genes: murD (C6P61_10085, A0A2S9KDV9)
  UDP-N-acetyl-alpha-D-muramoyl-L-alanine + D-glutamate + ATP = UDP-N-acetyl-alpha-D-muramoyl-L-alanyl-D-glutamate + ADP + phosphate + H(+) [RHEA:16429]
Member: UDP-N-acetylglucosamine 1-carboxyvinyltransferase (EC 2.5.1.7). Genes: murA (C6P61_05815, A0A2S9KG62)
  phosphoenolpyruvate + UDP-N-acetyl-alpha-D-glucosamine = UDP-N-acetyl-3-O-(1-carboxyvinyl)-alpha-D-glucosamine + phosphate [RHEA:18681]
Member: UDP-N-acetylmuramate--L-alanine ligase (EC 6.3.2.8). Genes: murC (C6P61_10070, A0A2S9KDX8)
  UDP-N-acetyl-alpha-D-muramate + L-alanine + ATP = UDP-N-acetyl-alpha-D-muramoyl-L-alanine + ADP + phosphate + H(+) [RHEA:23372]
Member: UDP-N-acetylmuramoyl-L-alanyl-D-glutamate--2,6-diaminopimelate ligase (EC 6.3.2.13). Genes: murE (C6P61_10100, A0A2S9KDZ8)
  UDP-N-acetyl-alpha-D-muramoyl-L-alanyl-D-glutamate + meso-2,6-diaminopimelate + ATP = UDP-N-acetyl-alpha-D-muramoyl-L-alanyl-gamma-D-glutamyl-meso-2,6-diaminopimelate + ADP + phosphate + H(+) [RHEA:23676]
Member: peptidoglycan glycosyltransferase (EC 2.4.99.28). Genes: C6P61_14200 (A0A2S9KBR6), mrdB (C6P61_10515, A0A2S9KDP1), mtgA (C6P61_10030, A0A2S9KDY5), ftsW (C6P61_10080, A0A2S9KDZ5), C6P61_05930 (A0A2S9KG73)
  [GlcNAc-(1->4)-Mur2Ac(oyl-L-Ala-gamma-D-Glu-L-Lys-D-Ala-D-Ala)](n)-di-trans,octa-cis-undecaprenyl diphosphate + beta-D-GlcNAc-(1->4)-Mur2Ac(oyl-L-Ala-gamma-D-Glu-L-Lys-D-Ala-D-Ala)-di-trans,octa-cis-undecaprenyl diphosphate = [GlcNAc-(1->4)-Mur2Ac(oyl-L-Ala-gamma-D-Glu-L-Lys-D-Ala-D-Ala)](n+1)-di-trans,octa-cis-undecaprenyl diphosphate + di-trans,octa-cis-undecaprenyl diphosphate + H(+) [RHEA:23708]
Member: UDP-N-acetylmuramoyl-tripeptide--D-alanyl-D-alanine ligase (EC 6.3.2.10). Genes: murF (C6P61_10095, A0A2S9KDV0)
  D-alanyl-D-alanine + UDP-N-acetyl-alpha-D-muramoyl-L-alanyl-gamma-D-glutamyl-meso-2,6-diaminopimelate + ATP = UDP-N-acetyl-alpha-D-muramoyl-L-alanyl-gamma-D-glutamyl-meso-2,6-diaminopimeloyl-D-alanyl-D-alanine + ADP + phosphate + H(+) [RHEA:28374]
Member: phospho-N-acetylmuramoyl-pentapeptide-transferase (EC 2.7.8.13). Genes: mraY (C6P61_10090, A0A2S9KDW5)
  UDP-N-acetyl-alpha-D-muramoyl-L-alanyl-gamma-D-glutamyl-meso-2,6-diaminopimeloyl-D-alanyl-D-alanine + di-trans,octa-cis-undecaprenyl phosphate = di-trans,octa-cis-undecaprenyl diphospho-N-acetyl-alpha-D-muramoyl-L-alanyl-D-glutamyl-meso-2,6-diaminopimeloyl-D-alanyl-D-alanine + UMP [RHEA:28386]
Member: undecaprenyldiphospho-muramoylpentapeptide beta-N-acetylglucosaminyltransferase (EC 2.4.1.227). Genes: murG (C6P61_10075, A0A2S9KE30)
  di-trans,octa-cis-undecaprenyl diphospho-N-acetyl-alpha-D-muramoyl-L-alanyl-D-glutamyl-meso-2,6-diaminopimeloyl-D-alanyl-D-alanine + UDP-N-acetyl-alpha-D-glucosamine = di-trans,octa-cis-undecaprenyl diphospho-[N-acetyl-alpha-D-glucosaminyl-(1->4)]-N-acetyl-alpha-D-muramoyl-L-alanyl-D-glutamyl-meso-2,6-diaminopimeloyl-D-alanyl-D-alanine + UDP + H(+) [RHEA:31227]
Other members. Genes: ftsI (C6P61_10105, A0A2S9KE46), mviN (C6P61_05180, A0A2S9KGY5), C6P61_02950 (A0A2S9KIB2), C6P61_01550 (A0A2S9KIW4), mrdA (C6P61_00800, A0A2S9KJ47)
